Organism: Coffea canephora
Source: MapMan bin assignment (PLAZA 5.0)

Genes assigned to this bin (1):
- Cc06_g17870

MapMan bin: Protein translocation > nucleus > nucleocytoplasmic transport > nuclear pore complex (NPC) > linker subcomplex > scaffold nucleoporin (NUP93)
Identifier: 23.5.1.1.3.1
Parent bin: Protein translocation > nucleus > nucleocytoplasmic transport > nuclear pore complex (NPC) > linker subcomplex
